Pathway: Tryptophan metabolism - Candidatus Pantoea soli
KEGG pathway pdis00380
Organism: Candidatus Pantoea soli (Prokaryotes > Bacteria > Enterobacteria > Pantoea)
Derived from the reference map by orthology, which does not show that the pathway is active here.
Class: Metabolism > Amino acid metabolism

Reactions:
  3-Hydroxyanthranilate => Cinnavalininate. 2 3-Hydroxyanthranilate + 4 Oxygen <=> Cinnavalininate + 2 Superoxide + 2 Hydrogen peroxide + 2 H+ (R02670, EC 1.11.1.21, 1.11.1.6). Catalysed by catalase: D8B20_01475, D8B20_08285, D8B20_18750; catalase-peroxidase: katG (D8B20_03955).
  Indolepyruvate => Indole-3-acetaldehyde. Indolepyruvate <=> Indole-3-acetaldehyde + CO2 (R01974, EC 4.1.1.74). Catalysed by indolepyruvate decarboxylase: D8B20_12140.
  2-Oxoadipate => Glutaryl-CoA. 2-Oxoadipate + CoA + NAD+ <=> Glutaryl-CoA + CO2 + NADH + H+ (R01933, EC 1.2.1.-). Catalysed by dihydrolipoyl dehydrogenase: lpdA (D8B20_03430); 2-oxoglutarate dehydrogenase E2 component (dihydrolipoamide succinyltransferase): odhB (D8B20_05350).
  Crotonoyl-CoA => (S)-3-Hydroxybutanoyl-CoA. (S)-3-Hydroxybutanoyl-CoA <=> Crotonoyl-CoA + H2O (R03026, EC 4.2.1.17). Catalysed by 3-hydroxyacyl-CoA dehydrogenase / enoyl-CoA hydratase / 3-hydroxybutyryl-CoA epimerase: fadJ (D8B20_11980); 3-hydroxyacyl-CoA dehydrogenase / enoyl-CoA hydratase / 3-hydroxybutyryl-CoA epimerase / enoyl-CoA isomerase: fadB (D8B20_00870).
  (S)-3-Hydroxybutanoyl-CoA => Acetoacetyl-CoA. (S)-3-Hydroxybutanoyl-CoA + NAD+ <=> Acetoacetyl-CoA + NADH + H+ (R01975, EC 1.1.1.35). Catalysed by 3-hydroxyacyl-CoA dehydrogenase / enoyl-CoA hydratase / 3-hydroxybutyryl-CoA epimerase: fadJ; 3-hydroxyacyl-CoA dehydrogenase / enoyl-CoA hydratase / 3-hydroxybutyryl-CoA epimerase / enoyl-CoA isomerase: fadB.
